Disease: combined oxidative phosphorylation deficiency 19
Species: Mus musculus
Database: Rat Genome Database disease ontology annotations
Description: A combined oxidative phosphorylation deficiency that has material basis in homozygous or compound heterozygous mutation in the LYRM4 gene on chromosome 6p25.1.
Identifier: DOID:0111476
Synonyms: COXPD19; LYRM4-related condition; severe neonatal lactic acidosis due to NFS1-ISD11 complex deficiency
Parent terms: is a autosomal recessive disease; is a combined oxidative phosphorylation deficiency
Evidence codes: ISO sequence orthology

Genes annotated directly (1):
- Lyrm4 (LYR motif containing 4): ISO from OMIM
